Ubiquinone biosynthesis in Marivivens JLT3646

Genome GCF_001908835.1 (Alphaproteobacteria); 4 of 9 orthologous groups present.

- UbiA, 4-hydroxybenzoate polyprenyltransferase (COG0382; EC 2.5.1.39): BSK21_RS01905 (WP_067550267.1, 319 aa), BSK21_RS11850 (WP_067550750.1, 475 aa), BSK21_RS15525 (WP_067546764.1, 284 aa)
  an all-trans-polyprenyl diphosphate + 4-hydroxybenzoate = a 4-hydroxy-3-(all-trans-polyprenyl)benzoate + diphosphate
- UbiH, 2-polyprenyl-6-methoxyphenol hydroxylase (COG0654; EC 1.14.13.240): BSK21_RS00705 (WP_067547945.1, 389 aa), BSK21_RS05365 (WP_067548837.1, 385 aa), BSK21_RS09760 (WP_067550999.1, 399 aa), BSK21_RS14935 (WP_231924833.1, 419 aa)
  a 2-(all-trans-polyprenyl)phenol + NADPH + O2 + H(+) = a 3-(all-trans-polyprenyl)benzene-1,2-diol + NADP(+) + H2O
- AarF, Probable protein kinase of UbiI (COG0661): BSK21_RS14795 (WP_067551884.1, 508 aa)
- UbiG, 2-polyprenyl-6-hydroxyphenol methylase (COG2227; EC 2.1.1.222): BSK21_RS14010 (WP_067552507.1, 245 aa)
  a 3-(all-trans-polyprenyl)benzene-1,2-diol + S-adenosyl-L-methionine = a 2-methoxy-6-(all-trans-polyprenyl)phenol + S-adenosyl-L-homocysteine + H(+)
Not found in this genome: UbiC (COG3161), UbiD (COG0043), UbiX (COG0163), COQ7 (COG2941), COQ4 (COG5031)
